Riboflavin biosynthesis in Acinetobacter guerrae

Class: Cofactor biosynthesis. Proteins placed by automatic annotation (unreviewed entries).

Sub-pathway: 2-hydroxy-3-oxobutyl phosphate from D-ribulose 5-phosphate
Step 1 of 1: 3,4-dihydroxy-2-butanone-4-phosphate synthase (EC 4.1.99.12). Genes: ribB (D7V21_07500, A0A3A8EL74), ribB (D7V21_01365, A0A3A8EQ54)
  D-ribulose 5-phosphate = (2S)-2-hydroxy-3-oxobutyl phosphate + formate + H(+) [RHEA:18457]

Sub-pathway: 5-amino-6-(D-ribitylamino)uracil from GTP
Step 1 of 4: GTP cyclohydrolase II (EC 3.5.4.25). Genes: ribA (D7V21_10775, A0A3A8EQC8)
  GTP + 4 H2O = 2,5-diamino-6-hydroxy-4-(5-phosphoribosylamino)-pyrimidine + formate + 2 phosphate + 3 H(+) [RHEA:23704]
Step 2 of 4: diaminohydroxyphosphoribosylaminopyrimidine deaminase (EC 3.5.4.26); 5-amino-6-(5-phosphoribosylamino)uracil reductase (EC 1.1.1.193). Genes: ribD (D7V21_11425, A0A3A8EP47)
  2,5-diamino-6-hydroxy-4-(5-phosphoribosylamino)-pyrimidine + H2O + H(+) = 5-amino-6-(5-phospho-D-ribosylamino)uracil + NH4(+) [RHEA:21868]
  5-amino-6-(5-phospho-D-ribitylamino)uracil + NADP(+) = 5-amino-6-(5-phospho-D-ribosylamino)uracil + NADPH + H(+) [RHEA:17845]

Sub-pathway: riboflavin from 2-hydroxy-3-oxobutyl phosphate and 5-amino-6-(D-ribitylamino)uracil
Step 1 of 2: 6,7-dimethyl-8-ribityllumazine synthase (EC 2.5.1.78). Genes: ribH (D7V21_07505, A0A3A8EH17)
  (2S)-2-hydroxy-3-oxobutyl phosphate + 5-amino-6-(D-ribitylamino)uracil = 6,7-dimethyl-8-(1-D-ribityl)lumazine + phosphate + 2 H2O + H(+) [RHEA:26152]
